MapMan bin: Chromatin organisation > nucleosome remodeling > SWI/SNF chromatin remodeling complexes > core modules > ATPase component SYD/BRM/MINU
Species: Solanum lycopersicum
Database: MapMan bin assignment (PLAZA 5.0)
Identifier: 12.4.1.1.1
Parent bin: Chromatin organisation > nucleosome remodeling > SWI/SNF chromatin remodeling complexes > core modules

Genes assigned to this bin (3):
- LOC101245796 (ATP-dependent helicase BRM)
- Solyc11g062010.3
- Solyc01g079690.4
